Organism: Haloechinothrix aidingensis. Proteins placed by automatic annotation (unreviewed entries).

Sub-pathway: S-adenosyl-L-methionine from L-methionine
Step 1 of 1: methionine adenosyltransferase (EC 2.5.1.6). Genes: metK (H0B56_06840, A0A837ZYI6), metK (H0B56_10505, A0A838A3U4), metK (H0B56_16800, A0A838AD61)
  L-methionine + ATP + H2O = S-adenosyl-L-methionine + phosphate + diphosphate [RHEA:21080]

Pathway: S-adenosyl-L-methionine biosynthesis (amino-acid biosynthesis) in Haloechinothrix aidingensis.
